One subsystem of iWV1314 (panAsp-GEM), a genome-scale metabolic model of Aspergillus oryzae: 29 reactions and 25 genes.

reaction | equation | compartment | EC | gene rule | PMID
Dihydroxyacetone kinase | ATP + glycerone -> ADP + glycerone phosphate | cytosol | 2.7.1.29 | AO090120000396 | -
Glycerol 3-phosphate dehydrogenase | NADH + glycerone phosphate -> sn-glycerol 3-phosphate + NAD(+) | cytosol | 1.1.1.8 | AO090011000879 | -
Glycerol-3-phosphate dehydrogenase | sn-glycerol 3-phosphate [cytosol] + FAD [mitochondrion] -> glycerone phosphate [cytosol] + FADH2 [mitochondrion] | several | 1.1.99.5 | AO090005001646 | -
Glycerol 3-phosphate dehydrogenase | NADH + glycerone phosphate -> sn-glycerol 3-phosphate + NAD(+) | cytosol | 1.1.1.8 | AO090005000883 | -
Glycerol-3-phosphate dehydrogenase | sn-glycerol 3-phosphate [cytosol] + FAD [mitochondrion] -> glycerone phosphate [cytosol] + FADH2 [mitochondrion] | several | 1.1.99.5 | AO090005000038 | -
Glycerol 3-phosphatase | sn-glycerol 3-phosphate + H2O -> glycerol + phosphate | cytosol | 3.1.3.21 | AO090038000367 | -
Glycerol dehydrogenase | glycerol + NAD(+) -> glycerone + NADH | cytosol | 1.1.1.6 | AO090005000207 | -
Glycerol dehydrogenase (NADP) | glycerone + NADPH -> glycerol + NADP(+) | cytosol | 1.1.1.72 | AO090003001045 | -
Glycerol dehydrogenase | glycerol + NAD(+) -> glycerone + NADH | cytosol | 1.1.1.6 | AO090010000381 | -
D-Arabinose 1-dehydrogenase (NAD(P)) | glycerone + NADPH -> glycerol + NADP(+) | cytosol | 1.1.1.72 | AO090009000563 | -
D-Arabinose 1-dehydrogenase (NAD(P)) | glycerol + NAD(+) -> glycerone + NADH | cytosol | 1.1.1.6 | AO090011000614 | -
Glycerol dehydrogenase | glycerol + NAD(+) -> glycerone + NADH | cytosol | 1.1.1.6 | AO090038000442 | -
Alcohol oxidase | glycerol + oxygen -> D-glyceraldehyde + hydrogen peroxide | cytosol | 1.1.3.13 | AO090001000447 | -
Glycerol dehydrogenase (NADP) | D-glyceraldehyde + NADPH -> glycerol + NADP(+) | cytosol | 1.1.1.72 | AO090003001045 | -
Alcohol oxidase | glycerol + oxygen -> D-glyceraldehyde + hydrogen peroxide | cytosol | 1.1.3.13 | AO090001000230 | -
D-Arabinose 1-dehydrogenase (NAD(P)) | D-glyceraldehyde + NADPH -> glycerol + NADP(+) | cytosol | 1.1.1.72 | AO090009000563 | -
Alcohol oxidase | glycerol + oxygen -> glycerone + hydrogen peroxide | cytosol | 1.1.3.13 | AO090001000447 | -
Alcohol oxidase | glycerol + oxygen -> glycerone + hydrogen peroxide | cytosol | 1.1.3.13 | AO090001000230 | -
NAD-dependent alcohol dehydrogenase | glycerol + NAD(+) <-> D-glyceraldehyde + NADH | cytosol | 1.1.1.1 | AO090005000125 | -
NAD-dependent alcohol dehydrogenase | glycerol + NAD(+) <-> D-glyceraldehyde + NADH | cytosol | 1.1.1.1 | AO090012000375 | -
NAD-dependent alcohol dehydrogenase | glycerol + NAD(+) <-> D-glyceraldehyde + NADH | cytosol | 1.1.1.1 | AO090009000634 | -
NAD-dependent alcohol dehydrogenase | glycerol + NAD(+) <-> D-glyceraldehyde + NADH | cytosol | 1.1.1.1 | AO090038000108 | -
NAD-dependent alcohol dehydrogenase | glycerol + NAD(+) <-> D-glyceraldehyde + NADH | cytosol | 1.1.1.1 | AO090003001407 | -
NADP-dependent alcohol dehydrogenase | glycerol + NADP(+) <-> D-glyceraldehyde + NADPH | cytosol | 1.1.1.2 | AO090010000668 | -
NADP-dependent alcohol dehydrogenase | glycerol + NADP(+) <-> D-glyceraldehyde + NADPH | cytosol | 1.1.1.2 | AO090005001358 | -
NADP-dependent alcohol dehydrogenase | glycerol + NADP(+) <-> D-glyceraldehyde + NADPH | cytosol | 1.1.1.2 | AO090023000460 | -
NADP-dependent alcohol dehydrogenase | glycerol + NADP(+) <-> D-glyceraldehyde + NADPH | cytosol | 1.1.1.2 | AO090003000751 | -
Glycerol kinase | ATP + glycerol -> ADP + sn-glycerol 3-phosphate | cytosol | 2.7.1.30 | AO090003001067 | -
Glycerol kinase | ATP + glycerol -> ADP + sn-glycerol 3-phosphate | cytosol | 2.7.1.30 | AO090001000509 | -

Subsystem: Glycerol metabolism